Adenosylcobalamin biosynthesis in Marinomonas polaris DSM 16579

Class: Cofactor biosynthesis. Proteins placed by automatic annotation (unreviewed entries).

Sub-pathway: cob(II)yrinate a,c-diamide from sirohydrochlorin (anaerobic route)
Step 6 of 10: cobalt-precorrin-5B (C(1))-methyltransferase (EC 2.1.1.195). Genes: cbiD (SAMN02745753_03899, A0A1M5JNK1)
  Co-precorrin-5B + S-adenosyl-L-methionine = Co-precorrin-6A + S-adenosyl-L-homocysteine [RHEA:26285]

Sub-pathway: adenosylcobalamin from cob(II)yrinate a,c-diamide
Step 2 of 7: corrinoid adenosyltransferase (EC 2.5.1.17). Genes: SAMN02745753_00074 (A0A1M4SMD7), SAMN02745753_01494 (A0A1M4ZTH9)
  2 cob(II)yrinate a,c diamide + reduced [electron-transfer flavoprotein] + 2 ATP = 2 adenosylcob(III)yrinate a,c-diamide + 2 triphosphate + oxidized [electron-transfer flavoprotein] + 3 H(+) [RHEA:11528]
  2 cob(II)alamin + reduced [electron-transfer flavoprotein] + 2 ATP = 2 adenosylcob(III)alamin + 2 triphosphate + oxidized [electron-transfer flavoprotein] + 3 H(+) [RHEA:28671]
Step 5 of 7: adenosylcobinamide-phosphate guanylyltransferase (EC 2.7.7.62); adenosylcobinamide kinase (EC 2.7.1.156). Genes: SAMN02745753_03176 (A0A1M5GQ44)
  adenosylcob(III)inamide phosphate + GTP + H(+) = adenosylcob(III)inamide-GDP + diphosphate [RHEA:22712]
  adenosylcob(III)inamide + GTP = adenosylcob(III)inamide phosphate + GDP + H(+) [RHEA:15765]
  adenosylcob(III)inamide + ATP = adenosylcob(III)inamide phosphate + ADP + H(+) [RHEA:15769]
Step 7 of 7: adenosylcobinamide-GDP ribazoletransferase (EC 2.7.8.26). Genes: cobS (SAMN02745753_00071, A0A1M4SLY6)
  alpha-ribazole + adenosylcob(III)inamide-GDP = adenosylcob(III)alamin + GMP + H(+) [RHEA:16049]
  alpha-ribazole 5'-phosphate + adenosylcob(III)inamide-GDP = adenosylcob(III)alamin 5'-phosphate + GMP + H(+) [RHEA:23560]

Not placed at a step:
Member: tRNA (guanine(46)-N(7))-methyltransferase (EC 2.1.1.33). Genes: SAMN02745753_03902 (A0A1M5JND4)
  guanosine(46) in tRNA + S-adenosyl-L-methionine = N(7)-methylguanosine(46) in tRNA + S-adenosyl-L-homocysteine [RHEA:42708]
Other members. Genes: SAMN02745753_00042 (A0A1M4SHX8), SAMN02745753_00043 (A0A1M4SIS3), cobD (SAMN02745753_03178, A0A1M5GQ60), cobQ (SAMN02745753_03179, A0A1M5GQI4), SAMN02745753_03900 (A0A1M5JNB5), SAMN02745753_03901 (A0A1M5JNE6), SAMN02745753_03903 (A0A1M5JNF6)
